L-methionine biosynthesis via de novo pathway in Oceanisphaera arctica

Class: Amino-acid biosynthesis. Proteins placed by automatic annotation (unreviewed entries).

Sub-pathway: L-homoserine from L-aspartate
Step 1 of 3: aspartate kinase (EC 2.7.2.4). Genes: UN63_03935 (A0A2P5TPT3)
  L-aspartate + ATP = 4-phospho-L-aspartate + ADP [RHEA:23776]
Step 1 of 3: aspartate kinase (EC 2.7.2.4); homoserine dehydrogenase (EC 1.1.1.3). Genes: UN63_13885 (A0A2P5TJB0), UN63_11950 (A0A2P5TKF5)
  L-aspartate + ATP = 4-phospho-L-aspartate + ADP [RHEA:23776]
  L-homoserine + NAD(+) = L-aspartate 4-semialdehyde + NADH + H(+) [RHEA:15757]
  L-homoserine + NADP(+) = L-aspartate 4-semialdehyde + NADPH + H(+) [RHEA:15761]
Step 2 of 3: aspartate-semialdehyde dehydrogenase (EC 1.2.1.11). Genes: asd (UN63_03180, A0A2P5TQC9)
  L-aspartate 4-semialdehyde + phosphate + NADP(+) = 4-phospho-L-aspartate + NADPH + H(+) [RHEA:24284]

Sub-pathway: L-methionine from L-homocysteine (MetH route)
Step 1 of 1: methionine synthase (EC 2.1.1.13). Genes: UN63_11585 (A0A2P5TKN1)
  (6S)-5-methyl-5,6,7,8-tetrahydrofolate + L-homocysteine = (6S)-5,6,7,8-tetrahydrofolate + L-methionine [RHEA:11172]

Sub-pathway: O-succinyl-L-homoserine from L-homoserine
Step 1 of 1: homoserine O-succinyltransferase (EC 2.3.1.46). Genes: metAS (UN63_11595, A0A2P5TKQ3)
  L-homoserine + succinyl-CoA = O-succinyl-L-homoserine + CoA [RHEA:22008]
